# Mineral absorption - Ursus maritimus (polar bear)
KEGG pathway umr04978
Organism: Ursus maritimus (polar bear) (Eukaryotes > Animals > Mammals > Carnivora)
Projected from a reference pathway through KEGG orthologs, so not all of it need apply to this organism.
Class: Organismal Systems > Digestive system

[Interactions and regulation (reference wiring, genes placed by orthology)]
Calcitriol binds VDR.
VDR induces expression of SLC34A2/SLC34A1/SLC34A3, TRPV6, S100G, ATP2B4 group (ATP2B4, ATP2B1, ATP2B2, ATP2B3) and SLC8A2/SLC8A1/SLC8A3.
Calcium cation binds S100G.
S100G dissociates from Calcium cation.
Copper binds 103673775 [MT1_2] group (103673775 [MT1_2], 103673776 [MT1_2], 103673777 [MT1_2], 121100670 [MT1_2]).
103673775 [MT1_2] group binds Zinc cation.
SLC40A1 binds HEPHL1/HEPH.
Fe3+ binds 103678998 [TF]/103679015 [TF].
Copper binds ATOX1/103678922 [ATOX1].

[Genes]
HMOX1 (103676557): heme oxygenase 1 isoform X1 [K00510; EC 1.14.14.18]
103668210: ferritin heavy chain-like [K00522; EC 1.16.3.1]
103668217: ferritin heavy chain-like [K00522; EC 1.16.3.1]
103668221: ferritin heavy chain-like [K00522; EC 1.16.3.1]
103668222: ferritin heavy chain-like [K00522; EC 1.16.3.1]
103668227: ferritin heavy chain-like [K00522; EC 1.16.3.1]
103668313: ferritin heavy chain-like [K00522; EC 1.16.3.1]
103675682: ferritin heavy chain-like [K00522; EC 1.16.3.1]
FTH1 (103678175): ferritin heavy chain [K00522; EC 1.16.3.1]
121103384: ferritin heavy chain-like [K00522; EC 1.16.3.1]
ATP1A1 (103669413): sodium/potassium-transporting ATPase subunit alpha-1 [K01539; EC 7.2.2.13]
103672049: sodium/potassium-transporting ATPase subunit alpha-4 [K01539; EC 7.2.2.13]
ATP1A2 (103672113): sodium/potassium-transporting ATPase subunit alpha-2 [K01539; EC 7.2.2.13]
ATP1A3 (103680185): sodium/potassium-transporting ATPase subunit alpha-3 [K01539; EC 7.2.2.13]
ATP1B2 (103660367): sodium/potassium-transporting ATPase subunit beta-2 [K01540]
ATP1B1 (103669178): sodium/potassium-transporting ATPase subunit beta-1 [K01540]
ATP1B3 (103678432): sodium/potassium-transporting ATPase subunit beta-3 isoform X1 [K01540]
ATP1B4 (103680217): protein ATP1B4 [K01540]
TRPV6 (103668992): transient receptor potential cation channel subfamily V member 6 [K04975]
TRPM6 (103663270): LOW QUALITY PROTEIN: transient receptor potential cation channel subfamily M member 6 [K04981; EC 2.7.11.1]
TRPM7 (103676738): transient receptor potential cation channel subfamily M member 7 [K04982; EC 2.7.11.1]
CLCN2 (103676181): chloride channel 2 [K05011]
SLC6A19 (103679265): sodium-dependent neutral amino acid transporter B(0)AT1 [K05334]
SLC8A2 (103657216): sodium/calcium exchanger 2 isoform X1 [K05849]
SLC8A1 (103671551): sodium/calcium exchanger 1 [K05849]
SLC8A3 (103674250): LOW QUALITY PROTEIN: sodium/calcium exchanger 3 [K05849]
ATP2B4 (103657738): plasma membrane calcium-transporting ATPase 4 isoform X1 [K05850; EC 7.2.2.10]
ATP2B1 (103660077): plasma membrane calcium-transporting ATPase 1 isoform X1 [K05850; EC 7.2.2.10]
ATP2B2 (103669556): plasma membrane calcium-transporting ATPase 2 isoform X1 [K05850; EC 7.2.2.10]
ATP2B3 (103679703): plasma membrane calcium-transporting ATPase 3 isoform X1 [K05850; EC 7.2.2.10]
ATOX1 (103664574): copper chaperone [K07213]
103678922: copper chaperone [K07213]
103659560: cytochrome b reductase 1 [K08370; EC 7.2.1.3]
VDR (103675426): vitamin D3 receptor [K08539]
SLC9A3 (103679269): LOW QUALITY PROTEIN: sodium/hydrogen exchanger 3 [K12040]
FTL (103657109): ferritin light chain [K13625]
103661033: ferritin light chain-like [K13625]
103661469: LOW QUALITY PROTEIN: ferritin light chain-like [K13625]
103668234: ferritin light chain-like [K13625]
SLC26A3 (103674625): LOW QUALITY PROTEIN: chloride anion exchanger [K14078]
SLC5A1 (103681075): sodium/glucose cotransporter 1 isoform X3 [K14158]
SLC46A1 (103667230): proton-coupled folate transporter [K14613]
SLC34A2 (103658447): sodium-dependent phosphate transport protein 2B [K14683]
SLC34A1 (103664759): sodium-dependent phosphate transport protein 2A [K14683]
SLC34A3 (103675317): sodium-dependent phosphate transport protein 2C [K14683]
SLC40A1 (103659667): solute carrier family 40 member 1 [K14685]
SLC31A1 (103678593): high affinity copper uptake protein 1 [K14686]
SLC30A1 (103672529): zinc transporter 1 [K14688]
SLC26A6 (103674843): solute carrier family 26 member 6 isoform X1 [K14704]
SLC26A9 (103670998): solute carrier family 26 member 9 [K14706]
SLC39A4 (103656691): zinc transporter ZIP4 [K14710]
S100G (103668149): protein S100-G [K14734]
HEPHL1 (103660706): ferroxidase HEPHL1 [K14735; EC 1.16.3.1]
HEPH (103681146): hephaestin isoform X4 [K14735; EC 1.16.3.1]
103678998: transferrin [K14736]
103679015: transferrin [K14736]
STEAP1 (103658694): metalloreductase STEAP1 [K14737; EC 1.16.1.-]
STEAP2 (103658695): metalloreductase STEAP2 [K14738; EC 1.16.1.-]
103673775: metallothionein-1-like [K14739]
103673776: metallothionein-1 [K14739]
103673777: metallothionein-2 [K14739]
121100670: metallothionein-2E-like [K14739]
ATP7A (103675820): copper-transporting ATPase 1 [K17686; EC 7.2.2.8]
ATP7B (103677629): copper-transporting ATPase 2 [K17686; EC 7.2.2.8]
SLC11A2 (103675484): natural resistance-associated macrophage protein 2 isoform X1 [K21398]
HMOX2 (103668554): heme oxygenase 2 [K21418; EC 1.14.14.18]
